# Valine, leucine and isoleucine biosynthesis - Flavobacterium acetivorans
KEGG pathway fav00290
Organism: Flavobacterium acetivorans (Prokaryotes > Bacteria > Bacteroidota > Flavobacterium)
Projected from a reference pathway through KEGG orthologs, so not all of it need apply to this organism.
Only part of this genome's gene assignments is listed here.
Class: Metabolism > Amino acid metabolism

## Valine/isoleucine biosynthesis, pyruvate => valine / 2-oxobutanoate => isoleucine (module M00019, complete in this genome)
Step 1: Pyruvate => (S)-2-Acetolactate. (S)-2-Acetolactate + CO2 <=> 2 Pyruvate (R00226, EC 2.2.1.6). Catalysed by acetolactate synthase I/II/III large subunit: ilvB (LNP19_12335); acetolactate synthase I/III small subunit: ilvN (LNP19_07235), ilvN (LNP19_12330).
Step 2: (S)-2-Acetolactate <=> 3-Hydroxy-3-methyl-2-oxobutanoic acid (R05071, EC 1.1.1.86). Catalysed by ketol-acid reductoisomerase: ilvC (LNP19_12325).
Step 3: 3-Hydroxy-3-methyl-2-oxobutanoic acid <=> (R)-2,3-Dihydroxy-3-methylbutanoate. (R)-2,3-Dihydroxy-3-methylbutanoate + NADP+ <=> 3-Hydroxy-3-methyl-2-oxobutanoic acid + NADPH + H+ (R04440, EC 1.1.1.86). Catalysed by ketol-acid reductoisomerase: ilvC.
* Alternative to steps 2-3: (S)-2-Acetolactate => (R)-2,3-Dihydroxy-3-methylbutanoate. (R)-2,3-Dihydroxy-3-methylbutanoate + NADP+ <=> (S)-2-Acetolactate + NADPH + H+ (R04439, EC 1.1.1.86). Catalysed by ketol-acid reductoisomerase: ilvC.
Step 4: (R)-2,3-Dihydroxy-3-methylbutanoate => 3-Methyl-2-oxobutanoic acid. (R)-2,3-Dihydroxy-3-methylbutanoate <=> 3-Methyl-2-oxobutanoic acid + H2O (R04441, EC 4.2.1.9). Catalysed by dihydroxy-acid dehydratase: ilvD (LNP19_12340).
Step 5: 3-Methyl-2-oxobutanoic acid => L-Valine. Reaction R01214.
Step 6: New starting compound: 2-Oxobutanoate => (S)-2-Aceto-2-hydroxybutanoate. Pyruvate + 2-Oxobutanoate <=> (S)-2-Aceto-2-hydroxybutanoate + CO2 (R08648, EC 2.2.1.6). Catalysed by acetolactate synthase I/II/III large subunit: ilvB; acetolactate synthase I/III small subunit: ilvN.
Step 7: (S)-2-Aceto-2-hydroxybutanoate <=> (R)-3-Hydroxy-3-methyl-2-oxopentanoate (R05069, EC 1.1.1.86). Catalysed by ketol-acid reductoisomerase: ilvC.
Step 8: (R)-3-Hydroxy-3-methyl-2-oxopentanoate <=> (R)-2,3-Dihydroxy-3-methylpentanoate. (R)-2,3-Dihydroxy-3-methylpentanoate + NADP+ <=> (R)-3-Hydroxy-3-methyl-2-oxopentanoate + NADPH + H+ (R05068, EC 1.1.1.86). Catalysed by ketol-acid reductoisomerase: ilvC.
Step 9: (R)-2,3-Dihydroxy-3-methylpentanoate => (S)-3-Methyl-2-oxopentanoic acid. (R)-2,3-Dihydroxy-3-methylpentanoate <=> (S)-3-Methyl-2-oxopentanoic acid + H2O (R05070, EC 4.2.1.9). Catalysed by dihydroxy-acid dehydratase: ilvD.
Step 10: (S)-3-Methyl-2-oxopentanoic acid => L-Isoleucine. Reaction R02199.

## Isoleucine biosynthesis, pyruvate => 2-oxobutanoate (module M00535, complete in this genome)
Step 1: Pyruvate => (R)-2-Methylmalate. Reaction R07399.
Step 2: (R)-2-Methylmalate => 2-Methylmaleate. (R)-2-Methylmalate <=> 2-Methylmaleate + H2O (R03896, EC 4.2.1.35). Catalysed by 3-isopropylmalate/(R)-2-methylmalate dehydratase large subunit: leuC (LNP19_05410); 3-isopropylmalate/(R)-2-methylmalate dehydratase small subunit: leuD (LNP19_05405).
Step 3: 2-Methylmaleate => D-erythro-3-Methylmalate. 2-Methylmaleate + H2O <=> D-erythro-3-Methylmalate (R03898, EC 4.2.1.35). Catalysed by 3-isopropylmalate/(R)-2-methylmalate dehydratase large subunit: leuC; 3-isopropylmalate/(R)-2-methylmalate dehydratase small subunit: leuD.
Step 4: D-erythro-3-Methylmalate => 2-Oxobutanoate. 2-Oxobutanoate + CO2 + NADH + H+ <=> D-erythro-3-Methylmalate + NAD+ (R00994, EC 1.1.1.85). Catalysed by 3-isopropylmalate dehydrogenase: leuB (LNP19_05395), leuB (LNP19_12345).

## Leucine biosynthesis, 2-oxoisovalerate => 2-oxoisocaproate (module M00432, complete in this genome)
Step 1: 3-Methyl-2-oxobutanoic acid + Acetyl-CoA => alpha-Isopropylmalate. Reaction R01213.
Step 2: alpha-Isopropylmalate <=> (2R,3S)-3-Isopropylmalate. alpha-Isopropylmalate <=> 2-Isopropylmaleate + H2O (R03968, EC 4.2.1.33). Catalysed by 3-isopropylmalate/(R)-2-methylmalate dehydratase large subunit: leuC; 3-isopropylmalate/(R)-2-methylmalate dehydratase small subunit: leuD. Then: (2R,3S)-3-Isopropylmalate <=> 2-Isopropylmaleate + H2O (R04001, EC 4.2.1.33). Catalysed by 3-isopropylmalate/(R)-2-methylmalate dehydratase large subunit: leuC; 3-isopropylmalate/(R)-2-methylmalate dehydratase small subunit: leuD.
Step 3: (2R,3S)-3-Isopropylmalate => 4-Methyl-2-oxopentanoate. (2R,3S)-3-Isopropylmalate + NAD+ <=> (2S)-2-Isopropyl-3-oxosuccinate + NADH + H+ (R04426, EC 1.1.1.85). Catalysed by 3-isopropylmalate dehydrogenase: leuB. Then: 4-Methyl-2-oxopentanoate + CO2 <=> (2S)-2-Isopropyl-3-oxosuccinate (R01652). Non-enzymatic.

## Further reactions
* L-Threonine => 2-Oxobutanoate. L-Threonine <=> 2-Oxobutanoate + Ammonia (R00996, EC 4.3.1.19). Catalysed by threonine dehydratase: ilvA (LNP19_07230).

## Modules complete in this genome
* Valine/isoleucine biosynthesis, pyruvate => valine / 2-oxobutanoate => isoleucine (M00019)
* Isoleucine biosynthesis, pyruvate => 2-oxobutanoate (M00535)
* Isoleucine biosynthesis, threonine => 2-oxobutanoate => isoleucine (M00570)
* Leucine biosynthesis, 2-oxoisovalerate => 2-oxoisocaproate (M00432)
